Organism: Tepidimonas fonticaldi. Proteins placed by automatic annotation (unreviewed entries).

Sub-pathway: L-threonine from L-aspartate
Step 1 of 5: aspartate kinase (EC 2.7.2.4). Genes: A9O67_08710 (A0A1A6DT83)
  L-aspartate + ATP = 4-phospho-L-aspartate + ADP [RHEA:23776]
Step 2 of 5: aspartate-semialdehyde dehydrogenase (EC 1.2.1.11). Genes: asd (A9O67_11700, A0A1A6DY13)
  L-aspartate 4-semialdehyde + phosphate + NADP(+) = 4-phospho-L-aspartate + NADPH + H(+) [RHEA:24284]
Step 4 of 5: homoserine kinase (EC 2.7.1.39). Genes: thrB (A9O67_06345, A0A1A6DVA3)
  L-homoserine + ATP = O-phospho-L-homoserine + ADP + H(+) [RHEA:13985]

Not placed at a step:
Other members. Genes: A9O67_11245 (A0A1A6DZB8)

Pathway: L-threonine biosynthesis (amino-acid biosynthesis) in Tepidimonas fonticaldi.
